Pentose and glucuronate interconversions in Anaerobaculum hydrogeniformans OS1 ATCC BAA 1850
Subsystem of AGORA2 Anaerobaculum hydrogeniformans OS1 ATCC BAA 1850, a genome-scale metabolic model of Anaerobaculum hydrogeniformans OS1 ATCC BAA 1850, version 2.01. It holds 7 reactions and 14 genes.

reaction | equation | compartment | EC | gene rule | PMID
arabinose-5-phosphate isomerase | D-ribulose 5-phosphate(2-) ⇌ D-Arabinose 5-phosphate | cytosol | 5.3.1.13 | 592015.5.peg.1242 | -
altronate hydrolase | D-Altronate → 2-Dehydro-3-deoxy-D-gluconate + H2O | cytosol | 4.2.1.7 | (592015.5.peg.1297 and 592015.5.peg.1298) or (592015.5.peg.1303 and 592015.5.peg.1304) or 592015.5.peg.2164 | -
2-dehydro-3-deoxygluconokinase | 2-Dehydro-3-deoxy-D-gluconate + ATP → 2-Dehydro-3-deoxy-D-gluconate 6-phosphate + ADP + H+ | cytosol | 2.7.1.178, 2.7.1.45 | 592015.5.peg.2165 | -
D-mannonate hydrolyase | D-Mannonate → 2-Dehydro-3-deoxy-D-gluconate + H2O | cytosol | 4.2.1.8 | 592015.5.peg.691 and 592015.5.peg.692 | -
L-ribulose-5-phosphate 3-epimerase | L-Ribulose 5-phosphate ⇌ L-Xylulose 5-phosphate | cytosol | 5.1.3.22, 5.-.-.- | 592015.5.2246_38.peg | -
tagaturonate reductase | D-Altronate + NAD+ ⇌ H+ + NADH + D-Tagaturonate | cytosol | 1.1.1.58 | 592015.5.peg.2167 | -
UDPglucoseNAD+ oxidoreductase | H2O + 2 NAD+ + UDPglucose ⇌ 3 H+ + 2 NADH + UDP-D-glucuronate | cytosol | 1.1.1.22 | 592015.5.peg.1719 or (592015.5.peg.2295 and 592015.5.peg.2299) | -